AGORA2 Bacteroides propionicifaciens DSM 19291 JCM 14649: Histidine metabolism
Organism: Bacteroides propionicifaciens DSM 19291 JCM 14649
9 reactions and 6 genes.

- ATP + 5-Phospho-alpha-D-ribose 1-diphosphate -> Diphosphate + 1-(5-Phosphoribosyl)-ATP in the cytosol. ATP phosphoribosyltransferase (EC 2.4.2.17), encoded by JCM14649_RS10710.
- H2O + 1-(5-Phosphoribosyl)-ATP -> H+ + Diphosphate + 1-(5-Phosphoribosyl)-AMP in the cytosol. phosphoribosyl-ATP pyrophosphatase (EC 3.6.1.31), encoded by JCM14649_RS10735 and JCM14649_RS10735.
- H2O + 1-(5-Phosphoribosyl)-AMP -> 1-(5-Phosphoribosyl)-5-[(5-phosphoribosylamino)methylideneamino]imidazole-4-carboxamide in the cytosol. phosphoribosyl-AMP cyclohydrolase (EC 3.5.4.19), encoded by JCM14649_RS10735 and JCM14649_RS10735.
- 1-(5-Phosphoribosyl)-5-[(5-phosphoribosylamino)methylideneamino]imidazole-4-carboxamide <-> 5-[(5-phospho-1-deoxyribulos-1-ylamino)methylideneamino]-1-(5-phosphoribosyl)imidazole-4-carboxamide in the cytosol. 1-(5-phosphoribosyl)-5-[(5-phosphoribosylamino)methylideneamino)imidazole-4-carboxamide isomerase (EC 5.3.1.16), encoded by JCM14649_RS10730.
- H2O + L-Histidinol phosphate -> L-Histidinol + phosphate in the cytosol. histidinol-phosphatase (EC 3.1.3.15), encoded by JCM14649_RS10725.
- L-Histidinol + NAD+ <-> H+ + L-Histidinal + NADH in the cytosol. L-histidinol:NAD+ oxidoreductase, encoded by JCM14649_RS10715.
- H2O + L-Histidinal + NAD+ -> 2 H+ + L-histidine + NADH in the cytosol. L-histidinal:NAD+ oxidoreductase, encoded by JCM14649_RS10715.
- L-histidine -> Ammonium + Urocanate in the cytosol. Histidase (EC 4.3.1.3), encoded by JCM14649_RS04575.
- D-erythro-1-(Imidazol-4-yl)glycerol 3-phosphate -> H2O + 3-(Imidazol-4-yl)-2-oxopropyl phosphate in the cytosol. imidazoleglycerol-phosphate dehydratase (EC 4.2.1.19), encoded by JCM14649_RS10725.